5-phospho-alpha-D-ribose 1-diphosphate biosynthesis in Nitratireductor indicus C115

Class: Metabolic intermediate biosynthesis. Proteins placed by automatic annotation (unreviewed entries).

Sub-pathway: 5-phospho-alpha-D-ribose 1-diphosphate from D-ribose 5-phosphate (route I)
Step 1 of 1: ribose-phosphate diphosphokinase (EC 2.7.6.1). Genes: prs (NA8A_06113, K2P0A5)
  D-ribose 5-phosphate + ATP = 5-phospho-alpha-D-ribose 1-diphosphate + AMP + H(+) [RHEA:15609]

Sub-pathway: 5-phospho-alpha-D-ribose 1-diphosphate from D-ribose 5-phosphate (route II)
Step 3 of 3: ribose 1,5-bisphosphate phosphokinase (EC 2.7.4.23). Genes: phnN (NA8A_01920, K2NYY9)
  alpha-D-ribose 1,5-bisphosphate + ATP = 5-phospho-alpha-D-ribose 1-diphosphate + ADP [RHEA:20109]

Not placed at a step:
Member: phosphopentomutase (EC 5.4.2.7). Genes: deoB (NA8A_01320, K2NYK4)
  alpha-D-ribose 1-phosphate = D-ribose 5-phosphate [RHEA:18793]
  2-deoxy-alpha-D-ribose 1-phosphate = 2-deoxy-D-ribose 5-phosphate [RHEA:27658]
